Organism: Saccharothrix australiensis. Proteins placed by automatic annotation (unreviewed entries).

Member: glycerol-3-phosphate dehydrogenase [NAD(P)(+)] (EC 1.1.1.94); glycerol-3-phosphate dehydrogenase (NAD(+)) (EC 1.1.1.8). Genes: gpsA (C8E97_5829, A0A495W8M2)
  sn-glycerol 3-phosphate + NAD(+) = dihydroxyacetone phosphate + NADH + H(+) [RHEA:11092]
  sn-glycerol 3-phosphate + NADP(+) = dihydroxyacetone phosphate + NADPH + H(+) [RHEA:11096]

Pathway: glycerophospholipid metabolism (membrane lipid metabolism) in Saccharothrix australiensis.
